Glycolysis in Desulfosporosinus hippei DSM 8344

Class: Carbohydrate degradation. Proteins placed by automatic annotation (unreviewed entries).

Sub-pathway: D-glyceraldehyde 3-phosphate and glycerone phosphate from D-glucose
Step 2 of 4: glucose-6-phosphate isomerase (EC 5.3.1.9). Genes: pgi (SAMN05443529_10738, A0A1G7XMC4)
  alpha-D-glucose 6-phosphate = beta-D-fructose 6-phosphate [RHEA:11816]
Step 3 of 4: 6-phosphofructokinase (EC 2.7.1.11). Genes: pfkA (SAMN05443529_102282, A0A1G7TLI0), pfkA (SAMN05443529_10739, A0A1G7XP46)
  beta-D-fructose 6-phosphate + ATP = beta-D-fructose 1,6-bisphosphate + ADP + H(+) [RHEA:16109]

Sub-pathway: D-glyceraldehyde 3-phosphate from glycerone phosphate
Step 1 of 1: triose-phosphate isomerase (EC 5.3.1.1). Genes: tpiA (SAMN05443529_103199, A0A1G7UN69)
  D-glyceraldehyde 3-phosphate = dihydroxyacetone phosphate [RHEA:18585]

Sub-pathway: pyruvate from D-glyceraldehyde 3-phosphate
Step 2 of 5: phosphoglycerate kinase (EC 2.7.2.3). Genes: pgk (SAMN05443529_103200, A0A1G7UPR0)
  (2R)-3-phosphoglycerate + ATP = (2R)-3-phospho-glyceroyl phosphate + ADP [RHEA:14801]
Step 3 of 5: phosphoglycerate mutase (2,3-diphosphoglycerate-dependent) (EC 5.4.2.11); phosphoglycerate mutase (2,3-diphosphoglycerate-independent) (EC 5.4.2.12). Genes: gpmI (SAMN05443529_103198, A0A1G7UQP2)
  (2R)-2-phosphoglycerate = (2R)-3-phosphoglycerate [RHEA:15901]
Step 4 of 5: phosphopyruvate hydratase (EC 4.2.1.11). Genes: eno (SAMN05443529_103197, A0A1G7UNA5)
  (2R)-2-phosphoglycerate = phosphoenolpyruvate + H2O [RHEA:10164]
Step 5 of 5: pyruvate kinase (EC 2.7.1.40). Genes: SAMN05443529_108144 (A0A1G7YSS8), SAMN05443529_11044 (A0A1G7ZXZ3)
  pyruvate + ATP = phosphoenolpyruvate + ADP + H(+) [RHEA:18157]
